GMP biosynthesis in Lentimicrobium saccharophilum

Class: Purine metabolism. Proteins placed by automatic annotation (unreviewed entries).

Sub-pathway: GMP from XMP (L-Gln route)
Step 1 of 1: GMP synthase (glutamine-hydrolyzing) (EC 6.3.5.2). Genes: guaA (TBC1_111176, A0A0S7BQV7)
  XMP + L-glutamine + ATP + H2O = GMP + L-glutamate + AMP + diphosphate + 2 H(+) [RHEA:11680]
